MapMan bin: Photosynthesis > photophosphorylation > photosystem II > repair and reassembly cycle > protease (FtsH1/5)
Species: Oryza sativa Kitaake
Database: MapMan bin assignment (PLAZA 5.0)
Identifier: 1.1.1.4.1
Parent bin: Photosynthesis > photophosphorylation > photosystem II > repair and reassembly cycle

Genes assigned to this bin (1):
- OsKitaake06g289500
